# Carbapenem biosynthesis - Hydrogenovibrio marinus
KEGG pathway hmar00332
Organism: Hydrogenovibrio marinus (Prokaryotes > Bacteria > other Gammaproteobacteria > Hydrogenovibrio)
Genes are placed on KEGG's reference pathway by orthology. The organism may not use every step.
Class: Metabolism > Biosynthesis of other secondary metabolites

Reactions:
- L-Glutamate => L-Glutamyl 5-phosphate. ATP + L-Glutamate <=> ADP + L-Glutamyl 5-phosphate (R00239, EC 2.7.2.11). Catalysed by glutamate 5-kinase: proB (HVMH_0374).
- L-Glutamyl 5-phosphate => L-Glutamate 5-semialdehyde. L-Glutamate 5-semialdehyde + Orthophosphate + NADP+ <=> L-Glutamyl 5-phosphate + NADPH + H+ (R03313, EC 1.2.1.41). Catalysed by glutamate-5-semialdehyde dehydrogenase: proA (HVMH_1907).
